One subsystem of EMBL GEMs Aggregatibacter actinomycetemcomitans 624, a genome-scale metabolic model of Aggregatibacter actinomycetemcomitans 624: 181 reactions and 5 genes.
The model file names no subsystems; reactions are grouped by the subsystem or pathway that their identifiers have in BiGG, VMH, KEGG or MetaCyc, so a group may be only a fragment of its pathway.

1. 23cAMP transport via diffusion (extracellular to periplasm)
   2',3'-Cyclic AMP [extracellular space] <=> 2',3'-Cyclic AMP [periplasm]
   Genes: LIN98_RS05195

2. 23cCMP transport via diffusion (extracellular to periplasm)
   2',3'-Cyclic CMP [extracellular space] <=> 2',3'-Cyclic CMP [periplasm]
   Genes: LIN98_RS05195

3. 23cGMP transport via diffusion (extracellular to periplasm)
   2',3'-Cyclic GMP [extracellular space] <=> 2',3'-Cyclic GMP [periplasm]
   Genes: LIN98_RS05195

4. 23cUMP transport via diffusion (extracellular to periplasm)
   2',3'-Cyclic UMP [extracellular space] <=> 2',3'-Cyclic UMP [periplasm]
   Genes: LIN98_RS05195

5. Dihydroxyphenylacetaldehyde transport via diffusion (extracellular to periplasm)
   3,4-Dihydroxyphenylacetaldehyde [extracellular space] <=> 3,4-Dihydroxyphenylacetaldehyde [periplasm]
   Genes: LIN98_RS05195

6. 3AMP transport via diffusion (extracellular to periplasm)
   3'-AMP [extracellular space] <=> 3'-AMP [periplasm]
   Genes: LIN98_RS05195

7. 3CMP transport via diffusion (extracellular to periplasm)
   3'-cmp [extracellular space] <=> 3'-cmp [periplasm]
   Genes: LIN98_RS05195

8. 3GMP transport via diffusion (extracellular to periplasm)
   3'-GMP [extracellular space] <=> 3'-GMP [periplasm]
   Genes: LIN98_RS05195

9. 3-hydroxypropionate transport via diffusion (extracellular to periplasm)
   3-Hydroxypropanoate [extracellular space] <=> 3-Hydroxypropanoate [periplasm]
   Genes: LIN98_RS05195

10. LalaDgluMdap (tripeptide) transport via diffusion (extracellular to periplasm)
   L-alanine-D-glutamate-meso-2,6-diaminoheptanedioate [extracellular space] <=> L-alanine-D-glutamate-meso-2,6-diaminoheptanedioate [periplasm]
   Genes: LIN98_RS05195

11. 3UMP transport via diffusion (extracellular to periplasm)
   3'-UMP [extracellular space] <=> 3'-UMP [periplasm]
   Genes: LIN98_RS05195

12. LalaDgluMdapDala (pentapeptide) transport via diffusion (extracellular to periplasm)
   L-alanine-D-glutamate-meso-2,6-diaminoheptanedioate-D-alanine [extracellular space] <=> L-alanine-D-glutamate-meso-2,6-diaminoheptanedioate-D-alanine [periplasm]
   Genes: LIN98_RS05195

13. 5-Methylthio-D-ribose transport via proton diffusion (extracellular to periplasm)
   5-Methylthio-D-ribose [extracellular space] <=> 5-Methylthio-D-ribose [periplasm]
   Genes: LIN98_RS05195

14. 4-aminobutyrate transport via diffusion (extracellular to periplasm)
   4-Aminobutanoate [extracellular space] <=> 4-Aminobutanoate [periplasm]
   Genes: LIN98_RS05195

15. Acetoacetate transport via diffusion (extracellular to periplasm)
   Acetoacetate [extracellular space] <=> Acetoacetate [periplasm]
   Genes: LIN98_RS05195

16. Acetaldehyde transport via diffusion (extracellular to periplasm)
   Acetaldehyde [extracellular space] <=> Acetaldehyde [periplasm]
   Genes: LIN98_RS05195

17. N-Acetyl-D-glucosamine transport via diffusion (extracellular to periplasm)
   N-Acetyl-D-glucosamine [extracellular space] <=> N-Acetyl-D-glucosamine [periplasm]
   Genes: LIN98_RS05195

18. N-acetyl-D-mannosamine transport via diffusion (extracellular to periplasm)
   N-Acetyl-D-mannosamine [extracellular space] <=> N-Acetyl-D-mannosamine [periplasm]
   Genes: LIN98_RS05195

19. Acetate transport via diffusion (extracellular to periplasm)
   Acetate [extracellular space] <=> Acetate [periplasm]
   Genes: LIN98_RS05195

20. Adenine transport via diffusion (extracellular to periplasm)
   Adenine [extracellular space] <=> Adenine [periplasm]
   Genes: LIN98_RS05195

21. Agmatine transport via diffusion (extracellular to periplasm)
   Agmatine [extracellular space] <=> Agmatine [periplasm]
   Genes: LIN98_RS05195

22. Aminoimidazole riboside transport via diffusion extracellular to periplasm
   Aminoimidazole-riboside [extracellular space] <=> Aminoimidazole-riboside [periplasm]

23. D-alanyl-D-alanine (DalaDala) transport via diffusion (extracellular to periplasm)
   D-Alanyl-D-alanine [extracellular space] <=> D-Alanyl-D-alanine [periplasm]
   Genes: LIN98_RS05195

24. L-alanine transport via diffusion (extracellular to periplasm)
   L-Alanine [extracellular space] <=> L-Alanine [periplasm]
   Genes: LIN98_RS05195

25. AMP transport via diffusion (extracellular to periplasm)
   AMP [extracellular space] <=> AMP [periplasm]
   Genes: LIN98_RS05195

26. GlcNAc-anhMurNAc transport via diffusion (extracellular to periplasm)
   N-Acetyl-D-glucosamine(anhydrous)N-Acetylmuramic acid [extracellular space] <=> N-Acetyl-D-glucosamine(anhydrous)N-Acetylmuramic acid [periplasm]
   Genes: LIN98_RS05195

27. L-arabinose transport via diffusion (extracellular to periplasm)
   L-Arabinose [extracellular space] <=> L-Arabinose [periplasm]
   Genes: LIN98_RS05195

28. L-arginine transport via diffusion (extracellular to periplasm)
   L-Arginine [extracellular space] <=> L-Arginine [periplasm]
   Genes: LIN98_RS05195

29. L-ascorbate transport via diffusion (extracellular to periplasm)
   L-Ascorbate [extracellular space] <=> L-Ascorbate [periplasm]
   Genes: LIN98_RS05195

30. L-asparagine transport via diffusion (extracellular to periplasm)
   L-Asparagine [extracellular space] <=> L-Asparagine [periplasm]
   Genes: LIN98_RS05195

31. L-aspartate transport via diffusion (extracellular to periplasm)
   L-Aspartate [extracellular space] <=> L-Aspartate [periplasm]
   Genes: LIN98_RS05195

32. Butyrate transport via diffusion (extracellular to periplasm)
   Butyrate (n-C4:0) [extracellular space] <=> Butyrate (n-C4:0) [periplasm]
   Genes: LIN98_RS05195

33. Calcium (Ca+2) transport via diffusion (extracellular to periplasm), EC 3.6.3.8
   Calcium [extracellular space] <=> Calcium [periplasm]
   Genes: LIN98_RS05195

34. Cadmium (Cd+2) transport via diffusion (extracellular to periplasm)
   Cadmium [extracellular space] <=> Cadmium [periplasm]
   Genes: LIN98_RS05195

35. L-Cysteinylglycine transport via diffusion (extracellular to periplasm)
   Cys-Gly [extracellular space] <=> Cys-Gly [periplasm]
   Genes: LIN98_RS05195

36. Choline transport via diffusion (extracellular to periplasm)
   Choline [extracellular space] <=> Choline [periplasm]
   Genes: LIN98_RS05195

37. Chitobiose transport via diffusion (extracellular to periplasm)
   N,N'-diacetylchitobiose [extracellular space] <=> N,N'-diacetylchitobiose [periplasm]
   Genes: LIN98_RS05195

38. Chloride (Cl-1) transport via diffusion (extracellular to periplasm)
   Chloride [extracellular space] <=> Chloride [periplasm]
   Genes: LIN98_RS05195

39. CMP transport via diffusion (extracellular to periplasm)
   CMP [extracellular space] <=> CMP [periplasm]
   Genes: LIN98_RS05195

40. CO2 transport via diffusion (extracellular to periplasm)
   CO2 [extracellular space] <=> CO2 [periplasm]
   Genes: LIN98_RS05195

41. Cobalt (Co+2) transport via diffusion (extracellular to periplasm)
   Co2+ [extracellular space] <=> Co2+ [periplasm]
   Genes: LIN98_RS05195

42. L-carnitine transport via diffusion (extracellular to periplasm)
   L-Carnitine [extracellular space] <=> L-Carnitine [periplasm]
   Genes: LIN98_RS05195

43. Copper (Cu+2) transport via diffusion (extracellular to periplasm)
   Cu2+ [extracellular space] <=> Cu2+ [periplasm]
   Genes: LIN98_RS05195

44. Copper (Cu+1) transport via diffusion (extracellular to periplasm)
   Cu+ [extracellular space] <=> Cu+ [periplasm]
   Genes: LIN98_RS05195

45. Cyanide transport via diffusion (extracellular to periplasm)
   Hydrogen cyanide [extracellular space] <=> Hydrogen cyanide [periplasm]
   Genes: LIN98_RS05195

46. L-cysteine transport via diffusion (extracellular to periplasm)
   L-Cysteine [extracellular space] <=> L-Cysteine [periplasm]
   Genes: LIN98_RS05195

47. Cytidine transport via diffusion (extracellular to periplasm)
   Cytidine [extracellular space] <=> Cytidine [periplasm]
   Genes: LIN98_RS05195

48. D-Alanine transport via diffusion (extracellular to periplasm)
   D-Alanine [extracellular space] <=> D-Alanine [periplasm]
   Genes: LIN98_RS05195

49. DAMP transport via diffusion (extracellular to periplasm)
   DAMP [extracellular space] <=> DAMP [periplasm]
   Genes: LIN98_RS05195

50. D-arabinose transport via diffusion (extracellular to periplasm)
   D Arabinose [extracellular space] <=> D Arabinose [periplasm]
   Genes: LIN98_RS05195

51. Decanoate transport via diffusion (extracellular to periplasm)
   Decanoate (n-C10:0) [extracellular space] <=> Decanoate (n-C10:0) [periplasm]
   Genes: LIN98_RS05195

52. DCMP transport via diffusion (extracellular to periplasm)
   DCMP [extracellular space] <=> DCMP [periplasm]
   Genes: LIN98_RS05195

53. DGMP transport via diffusion (extracellular to periplasm)
   DGMP [extracellular space] <=> DGMP [periplasm]
   Genes: LIN98_RS05195

54. Deoxyguanosine transport via diffusion (extracellular to periplasm)
   Deoxyguanosine [extracellular space] <=> Deoxyguanosine [periplasm]
   Genes: LIN98_RS05195

55. Dihydroxyacetone transport via diffusion (extracellular to periplasm)
   Dihydroxyacetone [extracellular space] <=> Dihydroxyacetone [periplasm]
   Genes: LIN98_RS05195

56. DIMP transport via diffusion (extracellular to periplasm)
   DIMP [extracellular space] <=> DIMP [periplasm]
   Genes: LIN98_RS05195

57. Deoxyinosine transport via diffusion (extracellular to periplasm)
   Deoxyinosine [extracellular space] <=> Deoxyinosine [periplasm]
   Genes: LIN98_RS05195

58. D-lactate transport via diffusion (extracellular to periplasm)
   D-Lactate [extracellular space] <=> D-Lactate [periplasm]
   Genes: LIN98_RS05195

59. Dimethyl sulfoxide transport via diffusion (extracellular to periplasm)
   Dimethyl sulfoxide [extracellular space] <=> Dimethyl sulfoxide [periplasm]
   Genes: LIN98_RS05195

60. Dimethyl sulfide transport via diffusion (extracellular to periplasm)
   Dimethyl sulfide [extracellular space] <=> Dimethyl sulfide [periplasm]
   Genes: LIN98_RS05195

61. Dopamine transport via diffusion (extracellular to periplasm)
   Dopamine [extracellular space] <=> Dopamine [periplasm]
   Genes: LIN98_RS05195

62. DTMP transport via diffusion (extracellular to periplasm)
   DTMP [extracellular space] <=> DTMP [periplasm]
   Genes: LIN98_RS05195

63. DUMP transport via diffusion (extracellular to periplasm)
   DUMP [extracellular space] <=> DUMP [periplasm]
   Genes: LIN98_RS05195

64. Ethanolamine transport via diffusion (extracellular)
   Ethanolamine [extracellular space] <=> Ethanolamine [periplasm]
   Genes: LIN98_RS05195

65. Ethanol transport via diffusion (extracellular to periplasm)
   Ethanol [extracellular space] <=> Ethanol [periplasm]
   Genes: LIN98_RS05195

66. Formaldehyde transport via diffusion (extracellular to periplasm)
   Formaldehyde [extracellular space] <=> Formaldehyde [periplasm]
   Genes: LIN98_RS05195

67. Iron (II) transport via diffusion (extracellular to periplasm)
   Fe2+ [extracellular space] <=> Fe2+ [periplasm]
   Genes: LIN98_RS05195

68. Iron (III) transport via diffusion (extracellular to periplasm)
   Fe3+ [extracellular space] <=> Fe3+ [periplasm]
   Genes: LIN98_RS05195

69. Ferrioxamine E transport via diffusion extracellular to periplasm
   Ferrioxamine-E [extracellular space] <=> Ferrioxamine-E [periplasm]

70. Formate transport via diffusion (extracellular to periplasm)
   Formate [extracellular space] <=> Formate [periplasm]
   Genes: LIN98_RS05195

71. D-fructose transport via diffusion (extracellular to periplasm)
   D-Fructose [extracellular space] <=> D-Fructose [periplasm]
   Genes: LIN98_RS05195

72. D-fructuronate transport via diffusion (extracellular)
   D-Fructuronate [extracellular space] <=> D-Fructuronate [periplasm]
   Genes: LIN98_RS05195

73. Fumarate transport via diffusion (extracellular to periplasm)
   Fumarate [extracellular space] <=> Fumarate [periplasm]
   Genes: LIN98_RS05195

74. Glycero-3-phosphocholine transport via diffusion (extracellular to periplasm)
   Sn-Glycero-3-phosphocholine [extracellular space] <=> Sn-Glycero-3-phosphocholine [periplasm]
   Genes: LIN98_RS05195

75. Glycero-3-phosphoethanolamine transport via diffusion (extracellular to periplasm)
   Sn-Glycero-3-phosphoethanolamine [extracellular space] <=> Sn-Glycero-3-phosphoethanolamine [periplasm]
   Genes: LIN98_RS05195

76. Glycerophoglycerol transport via diffusion (extracellular to periplasm)
   Glycerophosphoglycerol [extracellular space] <=> Glycerophosphoglycerol [periplasm]
   Genes: LIN98_RS05195

77. Glycero-3-phospho-1-inositol transport via diffusion (extracellular to periplasm)
   Sn-Glycero-3-phospho-1-inositol [extracellular space] <=> Sn-Glycero-3-phospho-1-inositol [periplasm]
   Genes: LIN98_RS05195

78. Glycerophosphserine transport via diffusion (extracellular to periplasm)
   Glycerophosphoserine [extracellular space] <=> Glycerophosphoserine [periplasm]
   Genes: LIN98_RS05195

79. Beta D-galactose transport via diffusion (extracellular to periplasm)
   Beta D-Galactose [extracellular space] <=> Beta D-Galactose [periplasm]
   Genes: LIN98_RS05195

80. D-galactose transport via diffusion (extracellular to periplasm)
   D-Galactose [extracellular space] <=> D-Galactose [periplasm]
   Genes: LIN98_RS05195

81. Galactitol transport via diffusion (extracellular to periplasm)
   Galactitol [extracellular space] <=> Galactitol [periplasm]
   Genes: LIN98_RS05195

82. D-glucosamine transport via diffusion (extracellular to periplasm)
   D-Glucosamine [extracellular space] <=> D-Glucosamine [periplasm]
   Genes: LIN98_RS05195

83. D-gluconate transport via diffusion (extracellular to periplasm)
   D-Gluconate [extracellular space] <=> D-Gluconate [periplasm]
   Genes: LIN98_RS05195

84. Glucose transport via diffusion (extracellular to periplasm)
   D-Glucose [extracellular space] <=> D-Glucose [periplasm]
   Genes: WP_005537807.1 or LIN98_RS05195

85. D-glucuronat transport via diffusion (extracellular to periplasm)
   D-Glucuronate [extracellular space] <=> D-Glucuronate [periplasm]
   Genes: LIN98_RS05195

86. L-glutamine transport via diffusion (extracellular to periplasm)
   L-Glutamine [extracellular space] <=> L-Glutamine [periplasm]
   Genes: LIN98_RS05195

87. L-glutamate transport via diffusion (extracellular to periplasm)
   L-Glutamate [extracellular space] <=> L-Glutamate [periplasm]
   Genes: LIN98_RS05195

88. Glycine betaine transport via diffusion (extracellular to periplasm)
   Glycine betaine [extracellular space] <=> Glycine betaine [periplasm]
   Genes: LIN98_RS05195

89. Glycerol-2-phosphate transport via diffusion (extracellular to periplasm)
   Glycerol 2-phosphate [extracellular space] <=> Glycerol 2-phosphate [periplasm]
   Genes: LIN98_RS05195

90. Glycerol-3-phosphate transport via diffusion (extracellular to periplasm)
   Glycerol 3-phosphate [extracellular space] <=> Glycerol 3-phosphate [periplasm]
   Genes: LIN98_RS05195

91. D-glycerate transport via diffusion (extracellular to periplasm)
   (R)-Glycerate [extracellular space] <=> (R)-Glycerate [periplasm]
   Genes: LIN98_RS05195

92. Glycolate transport via diffusion (extracellular to periplasm)
   Glycolate [extracellular space] <=> Glycolate [periplasm]
   Genes: LIN98_RS05195

93. Glycerol transport via diffusion (extracellular to periplasm)
   Glycerol [extracellular space] <=> Glycerol [periplasm]
   Genes: LIN98_RS05195

94. Glycine transport via diffusion (extracellular to periplasm)
   Glycine [extracellular space] <=> Glycine [periplasm]
   Genes: LIN98_RS05195

95. GMP transport via diffusion (extracellular to periplasm)
   GMP [extracellular space] <=> GMP [periplasm]
   Genes: LIN98_RS05195

96. Guanosine transport via diffusion (extracellular to periplasm)
   Guanosine [extracellular space] <=> Guanosine [periplasm]
   Genes: LIN98_RS05195

97. Glutathione transport via diffusion (extracellular to periplasm)
   Reduced glutathione [extracellular space] <=> Reduced glutathione [periplasm]
   Genes: LIN98_RS05195

98. Hydrogen peroxide transport via diffusion (external)
   Hydrogen peroxide [extracellular space] <=> Hydrogen peroxide [periplasm]
   Genes: LIN98_RS05195

99. H2O transport via diffusion (extracellular to periplasm)
   H2O [extracellular space] <=> H2O [periplasm]
   Genes: WP_005538744.1 or WP_005540177.1 or LIN98_RS05195 (can also be spontaneous)

100. H2s transport via diffusion (extracellular to periplasm)
   Hydrogen sulfide [extracellular space] <=> Hydrogen sulfide [periplasm]
   Genes: LIN98_RS05195

101. Hydrogen transport via diffusion (extracellular to periplasm)
   H2 [extracellular space] <=> H2 [periplasm]
   Genes: LIN98_RS05195

102. Mercury (Hg+2) transport via diffusion (extracellular to periplasm)
   Hg2+ [extracellular space] <=> Hg2+ [periplasm]
   Genes: LIN98_RS05195

103. L-histidine transport via diffusion (extracellular to periplasm)
   L-Histidine [extracellular space] <=> L-Histidine [periplasm]
   Genes: LIN98_RS05195

104. Proton transport via diffusion (extracellular to periplasm)
   H+ [extracellular space] <=> H+ [periplasm]
   Genes: LIN98_RS05195

105. Hexanoate transport via diffusion (extracellular to periplasm)
   Hexanoate (n-C6:0) [extracellular space] <=> Hexanoate (n-C6:0) [periplasm]
   Genes: LIN98_RS05195

106. Hypoxanthine transport via diffusion (extracellular to periplasm)
   Hypoxanthine [extracellular space] <=> Hypoxanthine [periplasm]
   Genes: LIN98_RS05195

107. L-isoleucine transport via diffusion (extracellular to periplasm)
   L-Isoleucine [extracellular space] <=> L-Isoleucine [periplasm]
   Genes: LIN98_RS05195

108. IMP transport via diffusion (extracellular to periplasm)
   IMP [extracellular space] <=> IMP [periplasm]
   Genes: LIN98_RS05195

109. Indole transport via diffusion (extracellular to periplasm)
   Indole [extracellular space] <=> Indole [periplasm]
   Genes: LIN98_RS05195

110. Inositol transport via diffusion (extracellular to periplasm)
   Myo-Inositol [extracellular space] <=> Myo-Inositol [periplasm]
   Genes: LIN98_RS05195

111. Potassium transport via diffusion (extracellular to periplasm)
   Potassium [extracellular space] <=> Potassium [periplasm]
   Genes: LIN98_RS05195

112. L-alanyl-L-glutamate transport via diffusion (extracellular to periplasm)
   L-alanine-L-glutamate [extracellular space] <=> L-alanine-L-glutamate [periplasm]
   Genes: LIN98_RS05195

113. Lactose transport via diffusion (extracellular to periplasm)
   Lactose [extracellular space] <=> Lactose [periplasm]
   Genes: LIN98_RS05195

114. L-leucine transport via diffusion (extracellular to periplasm)
   L-Leucine [extracellular space] <=> L-Leucine [periplasm]
   Genes: LIN98_RS05195

115. L-lactate transport via diffusion (extracellular to periplasm)
   L-Lactate [extracellular space] <=> L-Lactate [periplasm]
   Genes: LIN98_RS05195

116. Malate transport via diffusion (extracellular to periplasm)
   L-Malate [extracellular space] <=> L-Malate [periplasm]
   Genes: LIN98_RS05195

117. D-mannose transport via diffusion (extracellular to periplasm)
   D-Mannose [extracellular space] <=> D-Mannose [periplasm]
   Genes: LIN98_RS05195

118. Melibiose transport via diffusion (extracellular to periplasm)
   Melibiose [extracellular space] <=> Melibiose [periplasm]
   Genes: LIN98_RS05195

119. Methanol transport via diffusion (extracellular to periplasm)
   Methanol [extracellular space] <=> Methanol [periplasm]
   Genes: LIN98_RS05195

120. L-methionine transport via diffusion (extracellular to periplasm)
   L-Methionine [extracellular space] <=> L-Methionine [periplasm]
   Genes: LIN98_RS05195

121. Magnesium (Mg+2) transport via diffusion (extracellular to periplasm)
   Magnesium [extracellular space] <=> Magnesium [periplasm]
   Genes: LIN98_RS05195

122. Mannitol transport via diffusion (extracellular to periplasm)
   D-Mannitol [extracellular space] <=> D-Mannitol [periplasm]
   Genes: LIN98_RS05195

123. Manganese (Mn+2) transport via diffusion (extracellular to periplasm)
   Mn2+ [extracellular space] <=> Mn2+ [periplasm]
   Genes: LIN98_RS05195

124. Molybdate transport via diffusion (extracellular to periplasm)
   Molybdate [extracellular space] <=> Molybdate [periplasm]
   Genes: LIN98_RS05195

125. Methanesulfonate transport via diffusion (extracellular to periplasm)
   Methanesulfonate [extracellular space] <=> Methanesulfonate [periplasm]
   Genes: LIN98_RS05195

126. Nitrious oxide transport via diffusion (extracellular to periplasm)
   Nitrous oxide [extracellular space] <=> Nitrous oxide [periplasm]
   Genes: LIN98_RS05195

127. Nicotinic acid transport via diffusion (extracellular to periplasm)
   Nicotinate [extracellular space] <=> Nicotinate [periplasm]
   Genes: LIN98_RS05195

128. Sodium transport via diffusion (extracellular to periplasm)
   Sodium [extracellular space] <=> Sodium [periplasm]
   Genes: LIN98_RS05195

129. Ammonia transport via diffusion (extracellular to periplasm)
   Ammonium [extracellular space] <=> Ammonium [periplasm]
   Genes: LIN98_RS05195 (can also be spontaneous)

130. Nickel transport via diffusion (extracellular to periplasm)
   Nickel [extracellular space] <=> Nickel [periplasm]
   Genes: LIN98_RS05195

131. NMN transport via diffusion (extracellular to periplasm)
   NMN [extracellular space] <=> NMN [periplasm]
   Genes: LIN98_RS05195

132. Nitrite transport via diffusion (extracellular to periplasm)
   Nitrite [extracellular space] <=> Nitrite [periplasm]
   Genes: LIN98_RS05195

133. Nitrate transport via diffusion (extracellular to periplasm)
   Nitrate [extracellular space] <=> Nitrate [periplasm]
   Genes: LIN98_RS05195

134. Nitric oxide transport via diffusion (extracellular to periplasm)
   Nitric oxide [extracellular space] <=> Nitric oxide [periplasm]
   Genes: LIN98_RS05195

135. Oxygen transport via diffusion (extracellular to periplasm)
   O2 [extracellular space] <=> O2 [periplasm]
   Genes: LIN98_RS05195

136. Octanoate transport via diffusion (extracellular to periplasm)
   Octanoate (n-C8:0) [extracellular space] <=> Octanoate (n-C8:0) [periplasm]
   Genes: LIN98_RS05195

137. Ornithine transport via diffusion (extracellular to periplasm)
   Ornithine [extracellular space] <=> Ornithine [periplasm]
   Genes: LIN98_RS05195

138. Phenethylacetaldehyde transport via diffusion (extracellular to periplasm)
   Phenylacetaldehyde [extracellular space] <=> Phenylacetaldehyde [periplasm]
   Genes: LIN98_RS05195

139. Phosphate transport via diffusion (extracellular to periplasm)
   Phosphate [extracellular space] <=> Phosphate [periplasm]
   Genes: LIN98_RS05195

140. Pantothenate transport via diffusion (extracellular to periplasm)
   (R)-Pantothenate [extracellular space] <=> (R)-Pantothenate [periplasm]
   Genes: LIN98_RS05195

141. Propanal transport via diffusion (extracellular to periplasm)
   Propanal [extracellular space] <=> Propanal [periplasm]
   Genes: LIN98_RS05195

142. Propionate transport via diffusion
   Propionate (n-C3:0) [extracellular space] <=> Propionate (n-C3:0) [periplasm]
   Genes: LIN98_RS05195

143. L-Prolinylglycine transport via diffusion (extracellular to periplasm)
   L-Prolinylglycine [extracellular space] <=> L-Prolinylglycine [periplasm]
   Genes: LIN98_RS05195

144. L-proline transport via diffusion (extracellular to periplasm)
   L-Proline [extracellular space] <=> L-Proline [periplasm]
   Genes: LIN98_RS05195

145. Phospho-L-serine transport via diffusion (extracellular to periplasm)
   O-Phospho-L-serine [extracellular space] <=> O-Phospho-L-serine [periplasm]
   Genes: LIN98_RS05195

146. Putrescine transport via diffusion (extracellular to periplasm)
   Putrescine [extracellular space] <=> Putrescine [periplasm]
   Genes: LIN98_RS05195

147. Pyridoxamine transport via diffusion (extracellular)
   Pyridoxamine [extracellular space] <=> Pyridoxamine [periplasm]
   Genes: LIN98_RS05195

148. Pyridoxine transport via diffusion (extracellular)
   Pyridoxine [extracellular space] <=> Pyridoxine [periplasm]
   Genes: LIN98_RS05195

149. Pyruvate transport via diffusion (extracellular to periplasm)
   Pyruvate [extracellular space] <=> Pyruvate [periplasm]
   Genes: LIN98_RS05195

150. Quinate transport via diffusion (extracellular to periplasm)
   Quinate [extracellular space] <=> Quinate [periplasm]
   Genes: LIN98_RS05195

151. Ribose 5-phosphate transport via diffusion (extracellular to periplasm)
   Alpha-D-Ribose 5-phosphate [extracellular space] <=> Alpha-D-Ribose 5-phosphate [periplasm]
   Genes: LIN98_RS05195

152. Ribose transport via diffusion (extracellular to periplasm)
   D-Ribose [extracellular space] <=> D-Ribose [periplasm]
   Genes: LIN98_RS05195

153. L-serine transport via diffusion (extracellular to periplasm)
   L-Serine [extracellular space] <=> L-Serine [periplasm]
   Genes: LIN98_RS05195

154. Sulfite transport via diffusion (extracellular to periplasm)
   Sulfite [extracellular space] <=> Sulfite [periplasm]
   Genes: LIN98_RS05195

155. Sulfate transport via diffusion (extracellular to periplasm)
   Sulfate [extracellular space] <=> Sulfate [periplasm]
   Genes: LIN98_RS05195

156. Spermidine transport via diffusion (extracellular to periplasm)
   Spermidine [extracellular space] <=> Spermidine [periplasm]
   Genes: LIN98_RS05195

157. Succinate transport via diffusion (extracellular to periplasm)
   Succinate [extracellular space] <=> Succinate [periplasm]
   Genes: LIN98_RS05195

158. Sucrose transport transport via diffusion (extracellular to periplasm)
   Sucrose [extracellular space] <=> Sucrose [periplasm]
   Genes: LIN98_RS05195

159. Sucrose transport via permease
   Sucrose [periplasm] => Sucrose [cytosol]
   Genes: LIN98_RS09490

160. D-tartrate transport via diffusion (extracellular to periplasm)
   D-tartrate [extracellular space] <=> D-tartrate [periplasm]
   Genes: LIN98_RS05195

161. Thiocyanate transport via diffusion (extracellular to periplasm)
   Thiocyanate [extracellular space] <=> Thiocyanate [periplasm]
   Genes: LIN98_RS05195

162. Thymidine transport via diffusion (extracellular to periplasm)
   Thymidine [extracellular space] <=> Thymidine [periplasm]
   Genes: LIN98_RS05195

163. Thiamine transport via diffusion (extracellular to periplasm)
   Thiamin [extracellular space] <=> Thiamin [periplasm]
   Genes: LIN98_RS05195

164. Phospho-L-threonine transport via diffusion (extracellular to periplasm)
   L-Threonine O-3-phosphate [extracellular space] <=> L-Threonine O-3-phosphate [periplasm]
   Genes: LIN98_RS05195

165. L-threonine transport via diffusion (extracellular to periplasm)
   L-Threonine [extracellular space] <=> L-Threonine [periplasm]
   Genes: LIN98_RS05195

166. Trimethylamine N-oxide transport via diffusion (extracellular to periplasm)
   Trimethylamine N-oxide [extracellular space] <=> Trimethylamine N-oxide [periplasm]
   Genes: LIN98_RS05195

167. Trimethylamine transport via diffusion (extracellular to periplasm)
   Trimethylamine [extracellular space] <=> Trimethylamine [periplasm]
   Genes: LIN98_RS05195

168. Trehalose transport via diffusion (extracellular to periplasm)
   Trehalose [extracellular space] <=> Trehalose [periplasm]
   Genes: LIN98_RS05195

169. L-tryptophan transport via diffusion (extracellular to periplasm)
   L-Tryptophan [extracellular space] <=> L-Tryptophan [periplasm]
   Genes: LIN98_RS05195

170. Thiosulfate transport via diffusion (extracellular to periplasm)
   Thiosulfate [extracellular space] <=> Thiosulfate [periplasm]
   Genes: LIN98_RS05195

171. Phopho-L-tyrosine transport via diffusion (extracellular to periplasm)
   Phosphotyrosine [extracellular space] <=> Phosphotyrosine [periplasm]
   Genes: LIN98_RS05195

172. L-tyrosine transport via diffusion (extracellular to periplasm)
   L-Tyrosine [extracellular space] <=> L-Tyrosine [periplasm]
   Genes: LIN98_RS05195

173. UMP transport via diffusion (extracellular to periplasm)
   UMP [extracellular space] <=> UMP [periplasm]
   Genes: LIN98_RS05195

174. Urea transport via diffusion (extracellular to periplasm)
   Urea [extracellular space] <=> Urea [periplasm]
   Genes: LIN98_RS05195

175. L-valine transport via diffusion (extracellular to periplasm)
   L-Valine [extracellular space] <=> L-Valine [periplasm]
   Genes: LIN98_RS05195

176. Xanthine transport via diffusion (extracellular to periplasm)
   Xanthine [extracellular space] <=> Xanthine [periplasm]
   Genes: LIN98_RS05195

177. XMP transport via diffusion (extracellular to periplasm)
   Xanthosine 5'-phosphate [extracellular space] <=> Xanthosine 5'-phosphate [periplasm]
   Genes: LIN98_RS05195

178. Xanthosine transport via diffusion (extracellular to periplasm)
   Xanthosine [extracellular space] <=> Xanthosine [periplasm]
   Genes: LIN98_RS05195

179. D-xylose transport via diffusion (extracellular to periplasm)
   D-Xylose [extracellular space] <=> D-Xylose [periplasm]
   Genes: LIN98_RS05195

180. L-xylulose transport via diffusion (extracellular to periplasm)
   L-Xylulose [extracellular space] <=> L-Xylulose [periplasm]
   Genes: LIN98_RS05195

181. Zinc (Zn+2) transport via diffusion (extracellular to periplasm)
   Zinc [extracellular space] <=> Zinc [periplasm]
   Genes: LIN98_RS05195

Genes: LIN98_RS05195, WP_005537807.1, WP_005538744.1, WP_005540177.1, LIN98_RS09490

Subsystem: Transport, Outer Membrane Porin